Organism: Arabidopsis thaliana
Source: MapMan bin assignment (PLAZA 5.0)

Genes assigned to this bin (1):
- psaA (photosystem I P700 chlorophyll a apoprotein A1)

MapMan bin: Photosynthesis > photophosphorylation > photosystem I > PS-I complex > apoprotein component PsaA
Identifier: 1.1.4.2.1
Parent bin: Photosynthesis > photophosphorylation > photosystem I > PS-I complex
